A KEGG organism pathway
Organism: Streptomyces globisporus (Prokaryotes > Bacteria > Actinomycetota > Streptomyces)
Derived from the reference map by orthology, which does not show that the pathway is active here.

[Reactions]
* Propanoyl-CoA <=> Propenoyl-CoA. Propanoyl-CoA + Oxygen <=> Propenoyl-CoA + Hydrogen peroxide (R12356, EC 1.3.3.6). Catalysed by acyl-CoA oxidase: WQO_01910, WQO_03000.
* Propenoyl-CoA <=> 3-Hydroxypropionyl-CoA. 3-Hydroxypropionyl-CoA <=> Propenoyl-CoA + H2O (R03045, EC 4.2.1.17). Catalysed by enoyl-CoA hydratase: WQO_25090, WQO_29220; 3-hydroxyacyl-CoA dehydrogenase / enoyl-CoA hydratase / 3-hydroxybutyryl-CoA epimerase: WQO_30610.
* 3-Oxopropanoate => Acetyl-CoA. 3-Oxopropanoate + CoA + NAD+ <=> Acetyl-CoA + CO2 + NADH + H+ (R00705, EC 1.2.1.18, 1.2.1.27). Catalysed by malonate-semialdehyde dehydrogenase (acetylating) / methylmalonate-semialdehyde dehydrogenase: WQO_11330, WQO_29240.
* 3-Oxopropanoate => Acetyl-CoA. 3-Oxopropanoate + CoA + NADP+ <=> Acetyl-CoA + CO2 + NADPH + H+ (R00706, EC 1.2.1.18). Catalysed by malonate-semialdehyde dehydrogenase (acetylating) / methylmalonate-semialdehyde dehydrogenase: WQO_11330, WQO_29240.
* beta-Alanine <=> 3-Oxopropanoate. beta-Alanine + 2-Oxoglutarate <=> 3-Oxopropanoate + L-Glutamate (R00908, EC 2.6.1.19, 2.6.1.55). Catalysed by 4-aminobutyrate aminotransferase: WQO_29135; 4-aminobutyrate aminotransferase / (S)-3-amino-2-methylpropionate transaminase / 5-aminovalerate transaminase: WQO_26365; taurine---2-oxoglutarate transaminase: WQO_18855.
* beta-Alanine => Pantothenate. ATP + (R)-Pantoate + beta-Alanine <=> AMP + Diphosphate + Pantothenate (R02473, EC 6.3.2.1). Catalysed by pantoate--beta-alanine ligase: WQO_15050.
* L-Aspartate => beta-Alanine. L-Aspartate <=> beta-Alanine + CO2 (R00489, EC 4.1.1.11, 4.1.1.15). Catalysed by aspartate 1-decarboxylase: WQO_31300; glutamate decarboxylase: WQO_15215.
* 5,6-Dihydrouracil <=> 3-Ureidopropionate. 5,6-Dihydrouracil + H2O <=> 3-Ureidopropionate (R02269, EC 3.5.2.2). Catalysed by dihydropyrimidinase: WQO_29140.
* 3-Ureidopropionate <=> beta-Alanine. 3-Ureidopropionate + H2O <=> beta-Alanine + CO2 + Ammonia (R00905, EC 3.5.1.6). Catalysed by beta-ureidopropionase: WQO_29130; beta-ureidopropionase / N-carbamoyl-L-amino-acid hydrolase: WQO_13220.
* 3-Aminopropanal => beta-Alanine. 3-Aminopropanal + NAD+ + H2O <=> beta-Alanine + NADH + H+ (R00904, EC 1.2.1.3). Catalysed by aldehyde dehydrogenase (NAD+): WQO_05060, WQO_06330, WQO_09485, WQO_15245, WQO_22415.
* 4-Aminobutyraldehyde => 4-Aminobutanoate. 4-Aminobutyraldehyde + NAD+ + H2O <=> 4-Aminobutanoate + NADH + H+ (R02549, EC 1.2.1.3). Catalysed by aldehyde dehydrogenase (NAD+): WQO_05060, WQO_06330, WQO_09485, WQO_15245, WQO_22415.

The pathway described above: beta-Alanine metabolism - Streptomyces globisporus
KEGG pathway sgb00410
Class: Metabolism > Metabolism of other amino acids
